Cellular respiration > tricarboxylic acid cycle > mitochondrial NAD-dependent malate dehydrogenase
Coffea canephora, MapMan bin assignment (PLAZA 5.0)

Identifier: 2.3.8
Parent bin: Cellular respiration > tricarboxylic acid cycle

Genes assigned to this bin (2):
- Cc02_g32320
- Cc05_g11390
